MapMan bin: Lipid metabolism > glycerolipid biosynthesis > phosphatidate
Species: Helianthus annuus
Database: MapMan bin assignment (PLAZA 5.0)
Identifier: 5.2.1
Parent bin: Lipid metabolism > glycerolipid biosynthesis
Child terms with annotated genes: Lipid metabolism > glycerolipid biosynthesis > phosphatidate > plastidial phosphatidate biosynthesis (6); Lipid metabolism > glycerolipid biosynthesis > phosphatidate > endoplasmic reticulum phosphatidate biosynthesis (22); Lipid metabolism > glycerolipid biosynthesis > phosphatidate > mitochondrial lysophosphatidate biosynthesis (5); Lipid metabolism > glycerolipid biosynthesis > phosphatidate > diacylglycerol kinase (9); Lipid metabolism > glycerolipid biosynthesis > phosphatidate > lyso-glycerophospholipid acyltransferase (1)

Lipid metabolism > glycerolipid biosynthesis > phosphatidate > plastidial phosphatidate biosynthesis (6):
HanXRQChr03g0083251 HanXRQChr06g0172791 HanXRQChr13g0414231 HanXRQChr14g0448981 HanXRQChr15g0490751 HanXRQChr15g0493721

Lipid metabolism > glycerolipid biosynthesis > phosphatidate > endoplasmic reticulum phosphatidate biosynthesis (22):
- HanXRQChr00c0117g0571721
- HanXRQChr01g0008361
- HanXRQChr04g0125061
- HanXRQChr06g0169981
- HanXRQChr07g0195511
- HanXRQChr08g0209131
- HanXRQChr08g0220991
- HanXRQChr08g0236381
- HanXRQChr09g0268421
- HanXRQChr10g0290371
- HanXRQChr10g0301051
- HanXRQChr10g0307111
- HanXRQChr11g0335221
- HanXRQChr11g0341091
- HanXRQChr12g0369551
- HanXRQChr13g0390611
- HanXRQChr13g0390661
- HanXRQChr13g0426601
- HanXRQChr14g0458991
- HanXRQChr15g0464011
- HanXRQChr15g0488511
- HanXRQChr16g0506631

Lipid metabolism > glycerolipid biosynthesis > phosphatidate > mitochondrial lysophosphatidate biosynthesis (5):
HanXRQChr10g0284681, HanXRQChr10g0284711, HanXRQChr14g0455271, HanXRQChr15g0465081, HanXRQChr15g0482551

Lipid metabolism > glycerolipid biosynthesis > phosphatidate > diacylglycerol kinase (9):
- HanXRQChr16g0502281
- HanXRQChr03g0065011
- HanXRQChr10g0307931
- HanXRQChr05g0140541
- HanXRQChr05g0136581
- HanXRQChr14g0426841
- HanXRQChr05g0157231
- HanXRQChr08g0211451
- HanXRQChr08g0234251

Lipid metabolism > glycerolipid biosynthesis > phosphatidate > lyso-glycerophospholipid acyltransferase (1):
- HanXRQChr09g0258991
